Pathway: Biotin metabolism - Prevotella intermedia
KEGG pathway pit00780
Organism: Prevotella intermedia (Prokaryotes > Bacteria > Bacteroidota > Prevotella)
Derived from the reference map by orthology, which does not show that the pathway is active here.
Class: Metabolism > Metabolism of cofactors and vitamins

Biotin (vitamin H or vitamin B7) is the essential cofactor of biotin-dependent carboxylases, such as pyruvate carboxylase and acetyl-CoA carboxylase. Mammals cannot synthesize biotin, while in bacteria, fungi, and plants it is synthesized from pimelate thioester through different pathways. In E. coli and many organisms, pimelate thioester is derived from malonyl-ACP. The pathway starts with the methylation to malonyl-ACP methyl ester, followed by the fatty acid chain elongation cycle to form pimeloyl-ACP methyl ester, which is then demethylated to form pimeloyl-ACP. Pimeloyl-ACP is converted to biotin through the final four steps in the biotin bicyclic ring assembly, which are conserved among biotin-producing organisms. In B. subtilis, biotin is derived from pimeloyl-ACP formed by oxidative cleavage of long-chain acyl-ACPs. Some bacteria synthesize biotin from pimeloyl-CoA derived from pimelate. Biotin is covalently attached to biotin-dependent carboxylase by biotin protein ligase, also known as holocarboxylase synthase in mammals, to form an active holocarboxylase. After degradation of the biotinylated carboxylase into biocytin, it is further degraded by biotinidase to release free biotin, which is recycled in holocarboxylase synthesis. Biotin is catabolized by beta-oxidation of the valeric acid side chain or oxidation of sulfur in the heterocyclic ring.

## Pimeloyl-ACP biosynthesis, BioC-BioH pathway, malonyl-ACP => pimeloyl-ACP (module M00572, partly present)
1) Malonyl-[acyl-carrier protein] => Malonyl-[acp] methyl ester. Reaction R09543. No gene is listed for this step.
2) Malonyl-[acp] methyl ester => 3-Ketoglutaryl-[acp] methyl ester. Malonyl-[acp] methyl ester + Malonyl-[acyl-carrier protein] <=> 3-Ketoglutaryl-[acp] methyl ester + CO2 + Acyl-carrier protein (R10115, EC 2.3.1.179). Catalysed by 3-oxoacyl-[acyl-carrier-protein] synthase II: fabF (PIN17_A0547).
3) 3-Ketoglutaryl-[acp] methyl ester => 3-Hydroxyglutaryl-[acp] methyl ester. 3-Ketoglutaryl-[acp] methyl ester + NADPH + H+ <=> 3-Hydroxyglutaryl-[acp] methyl ester + NADP+ (R10116, EC 1.1.1.100). Catalysed by 3-oxoacyl-[acyl-carrier protein] reductase: fabG (PIN17_0326).
4) 3-Hydroxyglutaryl-[acp] methyl ester => Enoylglutaryl-[acp] methyl ester. Reaction R10117. No gene is listed for this step.
5) Enoylglutaryl-[acp] methyl ester => Glutaryl-[acp] methyl ester. Enoylglutaryl-[acp] methyl ester + NADPH + H+ <=> Glutaryl-[acp] methyl ester + NADP+ (R10118, EC 1.3.1.10). Catalysed by enoyl-[acyl-carrier protein] reductase I: PIN17_A1071.
6) Glutaryl-[acp] methyl ester => 3-Ketopimeloyl-[acp] methyl ester. Glutaryl-[acp] methyl ester + Malonyl-[acyl-carrier protein] <=> 3-Ketopimeloyl-[acp] methyl ester + CO2 + Acyl-carrier protein (R10119, EC 2.3.1.179). Catalysed by 3-oxoacyl-[acyl-carrier-protein] synthase II: fabF.
7) 3-Ketopimeloyl-[acp] methyl ester => 3-Hydroxypimeloyl-[acp] methyl ester. 3-Ketopimeloyl-[acp] methyl ester + NADPH + H+ <=> 3-Hydroxypimeloyl-[acp] methyl ester + NADP+ (R10120, EC 1.1.1.100). Catalysed by 3-oxoacyl-[acyl-carrier protein] reductase: fabG.
8) 3-Hydroxypimeloyl-[acp] methyl ester => Enoylpimeloyl-[acp] methyl ester. Reaction R10121. No gene is listed for this step.
9) Enoylpimeloyl-[acp] methyl ester => Pimeloyl-[acyl-carrier protein] methyl ester. Enoylpimeloyl-[acp] methyl ester + NADPH + H+ <=> Pimeloyl-[acyl-carrier protein] methyl ester + NADP+ (R10122, EC 1.3.1.10). Catalysed by enoyl-[acyl-carrier protein] reductase I: PIN17_A1071.
10) Pimeloyl-[acyl-carrier protein] methyl ester => Pimeloyl-[acyl-carrier protein]. Reaction R09725. No gene is listed for this step.

## Further reactions
- Biotin => Biotinyl-5'-AMP. ATP + Biotin <=> Diphosphate + Biotinyl-5'-AMP (R01074, EC 6.3.4.15). Catalysed by BirA family transcriptional regulator, biotin operon repressor / biotin---[acetyl-CoA-carboxylase] ligase: PIN17_A1945.
- Biotinyl-5'-AMP => Holo-[carboxylase]. Biotinyl-5'-AMP + Apo-[carboxylase] <=> AMP + Holo-[carboxylase] (R05145, EC 6.3.4.15). Catalysed by BirA family transcriptional regulator, biotin operon repressor / biotin---[acetyl-CoA-carboxylase] ligase: PIN17_A1945.

## Other genes on the map
- PIN17_A1483: putative 8-amino-7-oxononanoate synthase [K00654; EC 2.3.1.50]
